Organism: Streptomyces azureus. Proteins placed by automatic annotation (unreviewed entries).

Sub-pathway: L-homoserine from L-aspartate
Step 1 of 3: aspartate kinase (EC 2.7.2.4). Genes: SAZU_0837 (A0A0K8PDX6)
  L-aspartate + ATP = 4-phospho-L-aspartate + ADP [RHEA:23776]
Step 2 of 3: aspartate-semialdehyde dehydrogenase (EC 1.2.1.11). Genes: asd (SAZU_0836, A0A0K8PDX3), asd (SAZU_4803, A0A0K8PQ28)
  L-aspartate 4-semialdehyde + phosphate + NADP(+) = 4-phospho-L-aspartate + NADPH + H(+) [RHEA:24284]
Step 3 of 3: homoserine dehydrogenase (EC 1.1.1.3). Genes: SAZU_2765 (A0A0K8PJX5)
  L-homoserine + NAD(+) = L-aspartate 4-semialdehyde + NADH + H(+) [RHEA:15757]
  L-homoserine + NADP(+) = L-aspartate 4-semialdehyde + NADPH + H(+) [RHEA:15761]

Sub-pathway: L-methionine from L-homocysteine (MetH route)
Step 1 of 1: methionine synthase (EC 2.1.1.13). Genes: SAZU_4340 (A0A0K8PNP3)
  (6S)-5-methyl-5,6,7,8-tetrahydrofolate + L-homocysteine = (6S)-5,6,7,8-tetrahydrofolate + L-methionine [RHEA:11172]

Pathway: L-methionine biosynthesis via de novo pathway (amino-acid biosynthesis) in Streptomyces azureus.
